Organism: Oceanospirillum linum. Proteins placed by automatic annotation (unreviewed entries).

Member: enoyl-[acyl-carrier-protein] reductase (NADH) (EC 1.3.1.9). Genes: BTA35_0209830 (A0A1T1HBL7)
  a 2,3-saturated acyl-[ACP] + NAD(+) = a (2E)-enoyl-[ACP] + NADH + H(+) [RHEA:10240]
Member: enoyl-[acyl-carrier-protein] reductase (NADH) (EC 1.3.1.9); trans-2-enoyl-CoA reductase (NAD(+)) (EC 1.3.1.44). Genes: fabV (BTA35_0205865, A0A1T1HCG6)
  a 2,3-saturated acyl-[ACP] + NAD(+) = a (2E)-enoyl-[ACP] + NADH + H(+) [RHEA:10240]
  a 2,3-saturated acyl-CoA + NAD(+) = a (2E)-enoyl-CoA + NADH + H(+) [RHEA:18177]
Member: 3-hydroxyacyl-[acyl-carrier-protein] dehydratase (EC 4.2.1.59); trans-2-decenoyl-[acyl-carrier-protein] isomerase (EC 5.3.3.14). Genes: fabA (BTA35_0209310, A0A1T1HBJ2)
  a (3R)-hydroxyacyl-[ACP] = a (2E)-enoyl-[ACP] + H2O [RHEA:13097]
  (3R)-hydroxydecanoyl-[ACP] = (2E)-decenoyl-[ACP] + H2O [RHEA:41860]
  (2E)-decenoyl-[ACP] = (3Z)-decenoyl-[ACP] [RHEA:23568]
Member: 3-oxoacyl-[acyl-carrier-protein] reductase (EC 1.1.1.100). Genes: fabG (BTA35_0201635, A0A1T1HEM1)
  a (3R)-hydroxyacyl-[ACP] + NADP(+) = a 3-oxoacyl-[ACP] + NADPH + H(+) [RHEA:17397]
Member: beta-ketoacyl-[acyl-carrier-protein] synthase I (EC 2.3.1.41). Genes: BTA35_0209315 (A0A1T1HBF1)
  a fatty acyl-[ACP] + malonyl-[ACP] + H(+) = a 3-oxoacyl-[ACP] + holo-[ACP] + CO2 [RHEA:22836]
  (3Z)-decenoyl-[ACP] + malonyl-[ACP] + H(+) = 3-oxo-(5Z)-dodecenoyl-[ACP] + holo-[ACP] + CO2 [RHEA:54940]
Member: beta-ketoacyl-[acyl-carrier-protein] synthase I (EC 2.3.1.41); beta-ketoacyl-[acyl-carrier-protein] synthase II (EC 2.3.1.179). Genes: BTA35_0201625 (A0A1T1HEJ7)
  a fatty acyl-[ACP] + malonyl-[ACP] + H(+) = a 3-oxoacyl-[ACP] + holo-[ACP] + CO2 [RHEA:22836]
  (9Z)-hexadecenoyl-[ACP] + malonyl-[ACP] + H(+) = 3-oxo-(11Z)-octadecenoyl-[ACP] + holo-[ACP] + CO2 [RHEA:55040]
Other members. Genes: BTA35_0213475 (A0A1T1H9W7), acpP (BTA35_0201630, A0A1T1HEI0)

Pathway: fatty acid biosynthesis (lipid metabolism) in Oceanospirillum linum.
